Organism: Solanum lycopersicum
Source: MapMan bin assignment (PLAZA 5.0)

Genes assigned to this bin (1):
- Solyc05g012440.4

MapMan bin: Cellular respiration > oxidative phosphorylation > cytochrome c oxidase complex > accessory assembly components > component COX11
Identifier: 2.4.5.2.1
Parent bin: Cellular respiration > oxidative phosphorylation > cytochrome c oxidase complex > accessory assembly components
